L-leucine biosynthesis

Organism: Amaranthus hypochondriacus
Source: AhypochondriacusCyc enzyme list, placed on PMN pathways by enzyme name (computationally predicted pathway/genome database)

Reactions in order:
1. acetyl-CoA + 3-methyl-2-oxobutanoate + H2O => (2S)-2-isopropylmalate + coenzyme A + H+ (EC 2.3.3.13; 2-ISOPROPYLMALATESYN-RXN)
   enzyme: 2-isopropylmalate synthase, encoded by AH020035, AH020034
2. (2S)-2-isopropylmalate <=> 2-isopropylmaleate + H2O (EC 4.2.1.33; 3-ISOPROPYLMALISOM-RXN)
   enzyme: (2S)-2-isopropylmalate hydro-lyase (2-isopropylmaleate-forming), encoded by AH018282, AH018283, AH007002, AH007968
3. 2-isopropylmaleate + H2O <=> (2R,3S)-3-isopropylmalate (EC 4.2.1.33; RXN-8991)
   enzyme: 3-isopropylmalate dehydratase, encoded by AH018282, AH018283, AH007002, AH007968
4. (2R,3S)-3-isopropylmalate + NAD+ => (2S)-2-isopropyl-3-oxosuccinate + NADH + H+ (EC 1.1.1.85; 3-ISOPROPYLMALDEHYDROG-RXN)
   enzyme: 3-isopropylmalate dehydrogenase, encoded by AH000405, AH019704
5. H+ + (2S)-2-isopropyl-3-oxosuccinate => 4-methyl-2-oxopentanoate + CO2 (RXN-7800; spontaneous)
6. L-glutamate + 4-methyl-2-oxopentanoate <=> L-leucine + 2-oxoglutarate (EC 2.6.1.6, 2.6.1.42; BRANCHED-CHAINAMINOTRANSFERLEU-RXN)
   enzyme: leucine transaminase, encoded by AH014448, AH005610, AH016718, AH010548, AH008357

Genes (13): AH020035, AH020034, AH018282, AH018283, AH007002, AH007968, AH000405, AH019704, AH014448, AH005610, AH016718, AH010548, AH008357

Identifier: LEUSYN-PWY
Pathway class: L-leucine Biosynthesis
Part of: superpathway of branched chain amino acid biosynthesis
Linked pathways: 3-methyl-2-oxobutanoate -> L-valine biosynthesis
Evidence in the reference record: experimental

Summary (from the reference record of this pathway):
All three branched-chain amino acids, leucine, isoleucine and valine, are essential amino acids, which human and animals must obtain from their diet. The biosynthesis pathways in plants are largely inferred from microbial pathways. Valine and leucine are both derived from pyruvate. Their biosynthesis shares the same initial steps. On the other hand, isoleucine is derived from threonine. However, the isoleucine biosynthesis pathway is almost parallel to valine biosynthesis, except for its first step which involves a threonine deaminase. These two pathways share four common enzymes, each enzyme has dual substrate specificity. Many steps in the branched-chain amino acid biosynthesis pathways are commercially significant targets for herbicides. They include threonine deaminase, acetolactate synthase, and ketol-acid reductoisomerase. This pathway occurs in plastids.
